Base excision repair - Streptomyces parvus
KEGG pathway spaz03410
Organism: Streptomyces parvus (Prokaryotes > Bacteria > Actinomycetota > Streptomyces)
The steps and any description are KEGG's general ones. This genome's genes are matched to them by orthology.
Only part of this genome's gene assignments is listed here.
Class: Genetic Information Processing > Replication and repair

Genes:
* ligA (ABXI76_04355): DNA ligase (NAD+) [K01972; EC 6.5.1.2]
* ligA (ABXI76_09755): DNA ligase (NAD+) [K01972; EC 6.5.1.2]
* polA (ABXI76_28915): DNA polymerase I [K02335; EC 2.7.7.7]
* mug (ABXI76_32565): double-stranded uracil-DNA glycosylase [K03649; EC 3.2.2.28]
* mutM (ABXI76_09150): bifunctional DNA-formamidopyrimidine glycosylase/DNA-(apurinic or apyrimidinic site) lyase [K10563; EC 3.2.2.23, 4.2.99.18]
* nth (ABXI76_16675): endonuclease III [K10773; EC 3.2.2.-, 4.2.99.18]
* ABXI76_04745: AlkA N-terminal domain-containing protein [K13529; EC 3.2.2.21]
* ABXI76_06155: AlkA N-terminal domain-containing protein [K13529; EC 3.2.2.21]
